Organism: Lonicera japonica
Source: MapMan bin assignment (PLAZA 5.0)

Genes assigned to this bin (3):
- Lj2C328G2
- Lj3A1017G48
- Lj6C760T10

MapMan bin: Lipid metabolism > sphingolipid biosynthesis > sphingosine transfer protein
Identifier: 5.4.7
Parent bin: Lipid metabolism > sphingolipid biosynthesis
